MapMan bin: Coenzyme metabolism > tetrahydrofolate metabolism > bifunctional dihydropterin diphosphokinase and dihydropteroate synthase
Species: Punica granatum
Database: MapMan bin assignment (PLAZA 5.0)
Identifier: 7.5.3
Parent bin: Coenzyme metabolism > tetrahydrofolate metabolism

Genes assigned to this bin (1):
- PGR102G0586
